A KEGG organism pathway
Organism: Leptospira iowaensis (Prokaryotes > Bacteria > Spirochaetota > Leptospira)
Genes are placed on KEGG's reference pathway by orthology. The organism may not use every step.
Only part of this genome's gene assignments is listed here.

Reactions
3-[(3aS,4S,5R,7aS)-5-Hydroxy-7a-methyl-1-oxooctahydro-1H-inden-4-yl]-3-oxopropanoyl-CoA => Acetyl-CoA + (3aS,4S,5R,7aS)-5-Hydroxy-7a-methyl-1-oxooctahydro-1H-indene-4-carboxyl-CoA. 3-[(3aS,4S,5R,7aS)-5-Hydroxy-7a-methyl-1-oxooctahydro-1H-inden-4-yl]-3-oxopropanoyl-CoA + CoA <=> (3aS,4S,5R,7aS)-5-Hydroxy-7a-methyl-1-oxooctahydro-1H-indene-4-carboxyl-CoA + Acetyl-CoA (R13479, EC 2.3.1.16). Catalysed by acetyl-CoA acyltransferase: AB3N60_08885.
9-Carboxy-6-methyl-3,7-dioxononanoyl-CoA => Acetyl-CoA + 7-Carboxy-4-methyl-5-oxoheptanoyl-CoA. 9-Carboxy-6-methyl-3,7-dioxononanoyl-CoA + CoA <=> 7-Carboxy-4-methyl-5-oxoheptanoyl-CoA + Acetyl-CoA (R13483, EC 2.3.1.16). Catalysed by acetyl-CoA acyltransferase: AB3N60_08885.
3,24-Dioxocholest-4-en-26-oyl-CoA => Propanoyl-CoA + 3-Oxochol-4-en-24-oyl-CoA. 3,24-Dioxocholest-4-en-26-oyl-CoA + CoA <=> 3-Oxochol-4-en-24-oyl-CoA + Propanoyl-CoA (R13467, EC 2.3.1.16). Catalysed by acetyl-CoA acyltransferase: AB3N60_08885.
3,22-Dioxochol-4-en-24-oyl-CoA => Acetyl-CoA + 3-Oxopregnene-20-carboxyl-CoA. 3,22-Dioxochol-4-en-24-oyl-CoA + CoA <=> 3-Oxopregnene-20-carboxyl-CoA + Acetyl-CoA (R13471, EC 2.3.1.16). Catalysed by acetyl-CoA acyltransferase: AB3N60_08885.

The pathway described above: Steroid degradation - Leptospira iowaensis
KEGG pathway liow00984
Class: Metabolism > Xenobiotics biodegradation and metabolism
